RNA polymerase - Symbiopectobacterium purcellii
KEGG pathway sym03020
Organism: Symbiopectobacterium purcellii (Prokaryotes > Bacteria > Enterobacteria > Symbiopectobacterium)
Genes are placed on KEGG's reference pathway by orthology. The organism may not use every step.
Class: Genetic Information Processing > Transcription

Genes
- rpoB (K6K13_22530): DNA-directed RNA polymerase subunit beta [K03043; EC 2.7.7.6]
- rpoC (K6K13_22525): DNA-directed RNA polymerase subunit beta' [K03046; EC 2.7.7.6]
- rpoA (K6K13_21195): DNA-directed RNA polymerase subunit alpha [K03040; EC 2.7.7.6]
- rpoZ (K6K13_20930): DNA-directed RNA polymerase subunit omega [K03060; EC 2.7.7.6]
